A KEGG organism pathway
Organism: Bordetella petrii (Prokaryotes > Bacteria > Betaproteobacteria > Bordetella)
The steps and any description are KEGG's general ones. This genome's genes are matched to them by orthology.

[Reaction sequence 1 (genes listed for only part of it)]
1) D-Glucose 1-phosphate => dTDP-glucose. Reaction R02328. No gene is listed for this step.
2) dTDP-glucose => dTDP-4-oxo-6-deoxy-D-glucose. dTDP-glucose <=> dTDP-4-oxo-6-deoxy-D-glucose + H2O (R06513, EC 4.2.1.46). Catalysed by dTDP-glucose 4,6-dehydratase: rfbB (Bpet4800).
3) dTDP-4-oxo-6-deoxy-D-glucose <=> dTDP-4-dehydro-beta-L-rhamnose (R06514, EC 5.1.3.13). Catalysed by dTDP-4-dehydrorhamnose 3,5-epimerase: Bpet4802.
4) dTDP-4-dehydro-beta-L-rhamnose => dTDP-L-rhamnose. dTDP-L-rhamnose + NADP+ <=> dTDP-4-dehydro-beta-L-rhamnose + NADPH + H+ (R02777, EC 1.1.1.133). Catalysed by dTDP-4-dehydrorhamnose reductase: rfbD (Bpet4801).

[Further reactions]
  D-Glucose 1-phosphate <=> D-Glucose 6-phosphate (R08639, EC 5.4.2.2). Catalysed by phosphomannomutase / phosphoglucomutase: pgm (Bpet4021).
  1D-myo-Inositol 3-phosphate => myo-Inositol. 1D-myo-Inositol 3-phosphate + H2O <=> myo-Inositol + Orthophosphate (R01187, EC 3.1.3.25). Catalysed by myo-inositol-1(or 4)-monophosphatase: Bpet0717, suhB (Bpet3457).

The pathway described above: Streptomycin biosynthesis - Bordetella petrii
KEGG pathway bpt00521
Class: Metabolism > Biosynthesis of other secondary metabolites
